MapMan bin: Protein biosynthesis > ribosome biogenesis > rRNA biosynthesis > ITS2 rRNA removal > pre-rRNA cleavage factor (LAS1)
Species: Triticum turgidum
Database: MapMan bin assignment (PLAZA 5.0)
Identifier: 17.1.1.9.1
Parent bin: Protein biosynthesis > ribosome biogenesis > rRNA biosynthesis > ITS2 rRNA removal

Genes assigned to this bin (2):
- TRITD3Av1G206280
- TRITD3Bv1G186840
